Tryptophan metabolism in Burkholderia phytofirmans (strain DSM 17436 / PsJN)
Subsystem of Path2Models BMID000000140786, a genome-scale metabolic model of Burkholderia phytofirmans (strain DSM 17436 / PsJN). It holds 28 reactions and 100 genes.
The model assigns no subsystems; reactions are grouped by the KEGG pathway of their KEGG reaction, so a group may be only a fragment of its pathway. Arrows are two-way because the pipeline did not curate directions.

1. (S)-3-Hydroxybutanoyl-CoA hydro-lyase, EC 4.2.1.-, 4.2.1.116, 4.2.1.17, 4.2.1.55
   H2O + crotonoyl-CoA(4-) <-> (S)-3-hydroxybutanoyl-CoA(4-)  (intracellular)
   Genes: Bphyt_0484 or Bphyt_0785 or Bphyt_3485 or MetaCyc_GJEX_4751_MONOMER or MetaCyc_GJEX_5173_MONOMER or MetaCyc_GJEX_5244_MONOMER or MetaCyc_GJEX_5528_MONOMER or MetaCyc_GJEX_5718_MONOMER or MetaCyc_GJEX_5719_MONOMER or MetaCyc_GJEX_5843_MONOMER or MetaCyc_GJEX_7242_MONOMER or MetaCyc_GJEX_486_MONOMER or MetaCyc_GJEX_667_MONOMER or MetaCyc_GJEX_789_MONOMER or MetaCyc_GJEX_1377_MONOMER or MetaCyc_GJEX_1706_MONOMER or MetaCyc_GJEX_1758_MONOMER or MetaCyc_GJEX_2201_MONOMER or MetaCyc_GJEX_2398_MONOMER or MetaCyc_GJEX_3028_MONOMER or MetaCyc_GJEX_3537_MONOMER or MetaCyc_GJEX_3540_MONOMER

2. (S)-3-Hydroxybutanoyl-CoA:NAD+ oxidoreductase, EC 1.1.1.157, 1.1.1.211, 1.1.1.35
   H(+) + NADH(2-) + acetoacetyl-CoA(4-) <-> (S)-3-hydroxybutanoyl-CoA(4-) + NAD(+)  (intracellular)
   Genes: Bphyt_0662 or Bphyt_1926 or Bphyt_2736 or Bphyt_1371 or Bphyt_4508 or Bphyt_6899

3. 2-oxoadipate dehydrogenase complex, EC 1.2.1.52, 1.2.4.2, 1.8.1.4, 2.3.1.61
   CoA + 2-oxoadipate(2-) + NAD(+) <-> NADH(2-) + CO(2) + glutaryl-CoA(5-)  (intracellular)
   Genes: Bphyt_1640 or Bphyt_2120

4. Glutaryl-CoA:(acceptor) 2,3-oxidoreductase (decarboxylating), EC 1.3.8.6, 1.3.99.7
   CO(2) + crotonoyl-CoA(4-) + a reduced electron-transfer flavoprotein <-> Electron-transferring flavoprotein + glutaryl-CoA(5-)  (intracellular)
   Genes: Bphyt_0776

5. 2-Amino-3-carboxymuconate semialdehyde carboxy-lyase, EC 4.1.1.45
   2 H(+) + cis,cis-2-amino-3-(3-oxoprop-1-enyl)but-2-enedioate <-> CO(2) + 2-aminomuconic 6-semialdehyde  (intracellular)
   Genes: Bphyt_1472 or MetaCyc_GJEX_1485_MONOMER

6. 2-Aminomuconate semialdehyde:NAD+ 6-oxidoreductase, EC 1.2.1.32
   H2O + 2-aminomuconic 6-semialdehyde + NAD(+) <-> 2 H(+) + NADH(2-) + 2-Aminomuconate  (intracellular)
   Genes: Bphyt_1465 or MetaCyc_GJEX_1478_MONOMER

7. 2-aminomuconate aminohydrolase, EC 3.5.99.5
   H(+) + H2O + 2-Aminomuconate <-> H(+) + NH4(+) + (3E)-2-oxohex-3-enedioate  (intracellular)
   Genes: Bphyt_1470 or MetaCyc_GJEX_1483_MONOMER

8. Indole-3-acetamide amidohydrolase, EC 3.5.1.4
   H2O + indole-3-acetamide <-> NH4(+) + indole-3-acetate  (intracellular)
   Genes: Bphyt_0390 or Bphyt_2164 or Bphyt_2170 or Bphyt_5251 or Bphyt_6043 or MetaCyc_GJEX_5324_MONOMER or MetaCyc_GJEX_5822_MONOMER or MetaCyc_GJEX_6491_MONOMER or MetaCyc_GJEX_41_MONOMER or MetaCyc_GJEX_49_MONOMER or MetaCyc_GJEX_143_MONOMER or MetaCyc_GJEX_151_MONOMER or MetaCyc_GJEX_2184_MONOMER or MetaCyc_GJEX_2190_MONOMER or MetaCyc_GJEX_3077_MONOMER or MetaCyc_GJEX_391_MONOMER or MetaCyc_GJEX_6115_MONOMER

9. Indole-3-acetaldehyde:NAD+ oxidoreductase, EC 1.2.1.3
   H2O + indole-3-acetaldehyde + NAD(+) <-> 2 H(+) + NADH(2-) + indole-3-acetate  (intracellular)
   Genes: Bphyt_0024 or Bphyt_1095 or Bphyt_3959 or Bphyt_5195 or Bphyt_5803 or Bphyt_6025 or Bphyt_6154 or Bphyt_6596 or MetaCyc_GJEX_2015_MONOMER or MetaCyc_GJEX_5268_MONOMER

10. 3-Indoleacetonitrile aminohydrolase, EC 3.5.5.1
   H(+) + indole-3-acetonitrile + 2 H2O <-> H(+) + NH4(+) + indole-3-acetate  (intracellular)
   Genes: Bphyt_0727 or MetaCyc_GJEX_4218_MONOMER or MetaCyc_GJEX_4524_MONOMER or MetaCyc_GJEX_4792_MONOMER or MetaCyc_GJEX_51_MONOMER or MetaCyc_GJEX_730_MONOMER or MetaCyc_GJEX_2743_MONOMER

11. Tryptamine:oxygen oxidoreductase(deaminating), EC 1.4.3.21, 1.4.3.22, 1.4.3.4
   H(+) + H2O + dioxygen + tryptaminium <-> H(+) + NH4(+) + hydrogen peroxide + indole-3-acetaldehyde  (intracellular)
   Genes: MetaCyc_GJEX_2017_MONOMER

12. 5-Hydroxytryptamine:oxygen oxidoreductase(deaminating)(flavin-containing), EC 1.4.3.21, 1.4.3.22, 1.4.3.4
   H(+) + H2O + serotonin + dioxygen <-> H(+) + (5-hydroxyindol-3-yl)acetaldehyde + NH4(+) + hydrogen peroxide  (intracellular)
   Genes: MetaCyc_GJEX_2017_MONOMER

13. 5-Hydroxyindoleacetaldehyde:NAD+ oxidoreductase, EC 1.2.1.3
   2 H(+) + NADH(2-) + (5-hydroxyindol-3-yl)acetate <-> (5-hydroxyindol-3-yl)acetaldehyde + H2O + NAD(+)  (intracellular)
   Genes: Bphyt_0024 or Bphyt_1095 or Bphyt_3959 or Bphyt_5195 or Bphyt_5803 or Bphyt_6025 or Bphyt_6154 or Bphyt_6596 or MetaCyc_GJEX_2015_MONOMER or MetaCyc_GJEX_5268_MONOMER

14. 5-hydroxyindoleacetaldehyde:oxygen oxidoreductase, EC 1.2.3.1
   H(+) + (5-hydroxyindol-3-yl)acetate + hydrogen peroxide <-> (5-hydroxyindol-3-yl)acetaldehyde + H2O + dioxygen  (intracellular)
   Genes: Bphyt_0024 or Bphyt_1095 or Bphyt_3959 or Bphyt_5195 or Bphyt_5803 or Bphyt_6025 or Bphyt_6154 or Bphyt_6596

15. R02670, EC 1.11.1.21, 1.11.1.6
   2 H(+) + 2 hydrogen peroxide + 2 superoxide + Cinnavalininate <-> 2 3-hydroxyanthranilate + 4 dioxygen  (intracellular)
   Genes: Bphyt_0712 or Bphyt_4983 or Bphyt_5392 or Bphyt_6722 or Bphyt_2078

16. 3-Hydroxyanthranilate:oxygen 3,4-oxidoreductase (decyclizing), EC 1.13.11.6
   H(+) + cis,cis-2-amino-3-(3-oxoprop-1-enyl)but-2-enedioate <-> 3-hydroxyanthranilate + dioxygen  (intracellular)
   Genes: Bphyt_1471 or MetaCyc_GJEX_1484_MONOMER

17. 3-Hydroxy-L-kynurenine hydrolase, EC 3.7.1.3
   H2O + 3-hydroxy-L-kynurenine zwitterion <-> H(+) + L-alanine zwitterion + 3-hydroxyanthranilate  (intracellular)
   Genes: Bphyt_1473 or Bphyt_3228 or MetaCyc_GJEX_1486_MONOMER or MetaCyc_GJEX_3273_MONOMER

18. Formylkynurenine hydrolase, EC 3.7.1.3
   H(+) + N-formylanthranilate + L-alanine zwitterion <-> N-formyl-L-kynurenine zwitterion + H2O  (intracellular)
   Genes: Bphyt_1473 or Bphyt_3228

19. N-Formyl-L-kynurenine amidohydrolase, EC 3.5.1.9
   H(+) + L-kynurenine zwitterion + formate <-> N-formyl-L-kynurenine zwitterion + H2O  (intracellular)
   Genes: Bphyt_3227

20. L-tryptophan:oxygen 2,3-oxidoreductase (decyclizing), EC 1.13.11.11, 1.13.11.52
   dioxygen + L-tryptophan zwitterion <-> N-formyl-L-kynurenine zwitterion  (intracellular)
   Genes: Bphyt_3229

21. L-Kynurenine hydrolase, EC 3.7.1.3
   H2O + L-kynurenine zwitterion <-> H(+) + anthranilate + L-alanine zwitterion  (intracellular)
   Genes: Bphyt_1473 or Bphyt_3228 or MetaCyc_GJEX_1486_MONOMER or MetaCyc_GJEX_3273_MONOMER

22. N-Formylanthranilate amidohydrolase, EC 3.5.1.9
   H2O + N-formylanthranilate <-> H(+) + anthranilate + formate  (intracellular)
   Genes: Bphyt_3227

23. Aryl-formylamine amidohydrolase, EC 3.5.1.9
   H2O + 5-hydroxy-N-formylkynurenine <-> H(+) + 5-hydroxy-L-kynurenine + formate  (intracellular)
   Genes: Bphyt_3227

24. L-tryptophan:oxygen 2-oxidoreductase (decarboxylating), EC 1.13.12.3
   dioxygen + L-tryptophan zwitterion <-> CO(2) + H2O + indole-3-acetamide  (intracellular)

25. Indole-3-acetamide hydro-lyase, EC 4.2.1.84
   indole-3-acetamide <-> indole-3-acetonitrile + H2O  (intracellular)
   Genes: Bphyt_5089 or Bphyt_5090 or Bphyt_7181 or Bphyt_7182 or MetaCyc_GJEX_5162_MONOMER or MetaCyc_GJEX_5163_MONOMER or MetaCyc_GJEX_7258_MONOMER or MetaCyc_GJEX_7259_MONOMER

26. L-Kynurenine,NADPH:oxygen oxidoreductase (3-hydroxylating), EC 1.14.13.9
   H2O + NADP(+) + 3-hydroxy-L-kynurenine zwitterion <-> H(+) + L-kynurenine zwitterion + dioxygen + NADPH  (intracellular)

27. Acetyl-CoA:acetyl-CoA C-acetyltransferase, EC 2.3.1.16, 2.3.1.9
   CoA + acetoacetyl-CoA(4-) <-> 2 acetyl-CoA(4-)  (intracellular)
   Genes: Bphyt_0461 or Bphyt_1673 or Bphyt_1844 or Bphyt_1850 or Bphyt_1927 or Bphyt_4419 or Bphyt_5925

28. R04293
   H2O + quinolinate(2-) <-> cis,cis-2-amino-3-(3-oxoprop-1-enyl)but-2-enedioate  (intracellular)